Organism: Xanthobacter versatilis. Proteins placed by automatic annotation (unreviewed entries).

Sub-pathway: 7,8-dihydroneopterin triphosphate from GTP
Step 1 of 1: GTP cyclohydrolase I (EC 3.5.4.16). Genes: folE (Xaut_1649, A7IFV1)
  GTP + H2O = 7,8-dihydroneopterin 3'-triphosphate + formate + H(+) [RHEA:17473]

Pathway: 7,8-dihydroneopterin triphosphate biosynthesis (cofactor biosynthesis) in Xanthobacter versatilis.
